Brassinosteroid biosynthesis II

Organism: Pistacia vera
Source: Plant Reactome R-PVE-1119456; GO: brassinosteroid biosynthetic process (GO:0016132)

Inferred computationally, by protein orthology, from the curated rice pathway; names of forms and residue numbers follow that pathway's proteins.

Part of: Hormone signaling, transport, and metabolism

Steps (the source gives no order):

Step 1. (22alpha)-hydroxy-campest-4-en-3-one+NADPH->(22alpha)-hydroxy-5alpha-campestan-3-one+NADP+
Reaction: (22alpha)-hydroxy-campest-4-en-3-one + NADPH + H+ => (22alpha)-hydroxy-5alpha-campestan-3-one + NADP+
Compartment: cytosol
Catalysed by: 3-oxo-5-alpha-steroid 4-dehydrogenase, 3-oxo-5-alpha-steroid 4-dehydrogenase activity (EC 1.3.99.5)
Where:
  (22alpha)-hydroxy-campest-4-en-3-one = (22S)-22-hydroxycampest-4-en-3-one
  (22alpha)-hydroxy-5alpha-campestan-3-one = (5alpha,22S,24R)-22-hydroxyergostan-3-one
  3-oxo-5-alpha-steroid 4-dehydrogenase = any of Homologues of 3-oxo-5-alpha-steroid 4-dehydrogenase (LOC_OS01G63260.1), LOC116117715, LOC116143770, Homologues of 3-oxo-5-alpha-steroid 4-dehydrogenase (LOC_OS07G06800.1)
  Homologues of 3-oxo-5-alpha-steroid 4-dehydrogenase (LOC_OS01G63260.1) = any of LOC116112572, LOC116134557, EVM0002933
  Homologues of 3-oxo-5-alpha-steroid 4-dehydrogenase (LOC_OS07G06800.1) = any of LOC116130366, LOC116129360, LOC116129843

Step 2. campest-4-en-3-one+NADPH->(5alpha)-campestan-3-one+NADP+
Reaction: campest-4-en-3-one + NADPH + H+ => (5alpha)-campestan-3-one + NADP+
Compartment: cytosol
Catalysed by: Homologues of 3-oxo-5-alpha-steroid 4-dehydrogenase (LOC_OS01G63260.1), oxidoreductase activity, acting on the CH-CH group of donors, NAD or NADP as acceptor (EC 1.3.1)

Members (8): EVM0002933, LOC116112572, LOC116117715, LOC116129360, LOC116129843, LOC116130366, LOC116134557, LOC116143770